A KEGG organism pathway
Organism: Anabaenopsis elenkinii (Prokaryotes > Bacteria > Cyanobacteriota > Anabaenopsis)
Projected from a reference pathway through KEGG orthologs, so not all of it need apply to this organism.

[Genes]
mfd (IM676_02010): transcription-repair coupling factor [K03723; EC 5.6.2.4]
uvrA (IM676_04650): excinuclease ABC subunit UvrA [K03701]
uvrB (IM676_14850): excinuclease ABC subunit UvrB [K03702]
uvrC (IM676_01165): excinuclease ABC subunit UvrC [K03703]
pcrA (IM676_03935): DNA helicase PcrA [K03657; EC 5.6.2.4]
IM676_07430: ATP-dependent helicase [K03657; EC 5.6.2.4]
polA (IM676_09110): DNA polymerase I [K02335; EC 2.7.7.7]
ligA (IM676_06170): NAD-dependent DNA ligase LigA [K01972; EC 6.5.1.2]

The pathway described above: Nucleotide excision repair - Anabaenopsis elenkinii
KEGG pathway aee03420
Class: Genetic Information Processing > Replication and repair
